EMBL GEMs Novosphingobium lentum NBRC 107847: Vitamins and Cofactor Biosynthesis
Organism: Novosphingobium lentum NBRC 107847
6 reactions and 4 genes.
The model file names no subsystems; reactions are grouped by the subsystem or pathway that their identifiers have in BiGG, VMH, KEGG or MetaCyc, so a group may be only a fragment of its pathway.

- CoA + H2O -> 2 H+ + Pantetheine 4'-phosphate + Adenosine 3',5'-bisphosphate in the cytosol. Acyl Carrier Protein Synthase (EC 3.6.1.-), encoded by WP_068073707.1.
- 2 S-Adenosyl-L-methionine + Coproporphyrinogen III + 2 NADPH + 2 Ferredoxin (oxidized form 4:2) -> 2 CO2 + 2 5'-Deoxyadenosine + 2 H+ + 2 L-Methionine + 2 NADP+ + Protoporphyrinogen IX + 2 Ferredoxin (reduced form 4:2) in the cytosol. Oxygen Independent coproporphyrinogen-III oxidase, encoded by WP_068075916.1.
- 4-Amino-5-hydroxymethyl-2-methylpyrimidine + CTP -> 4-Amino-2-methyl-5-phosphomethylpyrimidine + CDP + H+ in the cytosol. Hydroxymethylpyrimidine kinase (CTP), encoded by WP_068071011.1.
- 4-Amino-5-hydroxymethyl-2-methylpyrimidine + UTP -> 4-Amino-2-methyl-5-phosphomethylpyrimidine + H+ + UDP in the cytosol. Hydroxymethylpyrimidine kinase (UTP), encoded by WP_068071011.1.
- 4-Amino-5-hydroxymethyl-2-methylpyrimidine + GTP -> 4-Amino-2-methyl-5-phosphomethylpyrimidine + GDP + H+ in the cytosol. Hydroxymethylpyrimidine kinase (GTP), encoded by WP_068071011.1.
- D-4'-Phosphopantothenate + CTP + L-Cysteine -> N-((R)-4-Phosphopantothenoyl)-L-cysteine + CDP + H+ + Phosphate in the cytosol. Phosphopantothenate-cysteine ligase (EC 6.3.2.5), encoded by WP_068077410.1.